Organism: Rattus norvegicus (translated from human by orthology)

Regulation collected from pathway and interaction resources:
1. Binding partners, no direction known: A6JUS6 [HINT, IntAct; PMID 33961781, 34948388]; Alkbh8 [HINT, IntAct, Lit-BM-17; PMID 20123966, 20308323, 34948388]; Bud23 [HINT, HuRI, IntAct; PMID 25851604, 29875412, 33961781, 34948388, 36321656, 32296183]; Mettl5 [HINT, HuRI, IntAct; PMID 31328227, 34948388, 32296183]; Thumpd3 [HINT, HuRI, IntAct; PMID 33961781, 34948388, 32296183]

Target: A0A8I6ACX0
Identifier: A0A8I6ACX0